AGORA2 Coprococcus comes ERR1022290: Pyrimidine catabolism
Organism: Coprococcus comes ERR1022290
6 reactions and 6 genes.

1. Cytidine Deaminase, EC 3.5.4.5
   Cytidine + H2O + H+ -> Ammonium + Uridine  (cytosol)
   Genes: ERR1022290.contigs.RAST.CDS.598
   Rhea 16072; KEGG R01878; MetaNetX MNXR97039

2. Pyrimidine-Nucleoside Phosphorylase (Uracil), EC 2.4.2.2, 2.4.2.3
   phosphate + Uridine <-> alpha-D-Ribose 1-phosphate + uracil  (cytosol)
   Genes: ERR1022290.contigs.RAST.CDS.596 or ERR1022290.contigs.RAST.CDS.2595
   Rhea 24391; KEGG R01876; MetaNetX MNXR103377

3. DCMP Deaminase, EC 3.5.4.12
   dCMP + H2O + H+ <-> dUMP + Ammonium  (cytosol)
   Genes: ERR1022290.contigs.RAST.CDS.2152
   Rhea 22927; KEGG R01663; MetaNetX MNXR97185

4. Deoxycytidine Deaminase, EC 3.5.4.5
   Deoxycytidine + H2O + H+ -> Deoxyuridine + Ammonium  (cytosol)
   Genes: ERR1022290.contigs.RAST.CDS.598
   Rhea 13436; KEGG R02485; MetaNetX MNXR97207

5. DUTP Diphosphatase, EC 3.6.1.-, 3.6.1.23, 3.6.1.9
   dUTP + H2O -> dUMP + H+ + Diphosphate  (cytosol)
   Genes: ERR1022290.contigs.RAST.CDS.2453
   Rhea 10251; KEGG R02100; MetaNetX MNXR97822

6. P1,P4-Bis(5-nucleosyl)-tetraphosphate nucleotidohydrolase, EC 3.6.1.17
   H2O + P1,P4-Bis(5-uridyl) tetraphosphate; UppppU <-> 2 H+ + UMP + UTP  (cytosol)
   Genes: ERR1022290.contigs.RAST.CDS.2139
   MetaNetX MNXR73713

Genes: ERR1022290.contigs.RAST.CDS.598, ERR1022290.contigs.RAST.CDS.2152, ERR1022290.contigs.RAST.CDS.2453, ERR1022290.contigs.RAST.CDS.596, ERR1022290.contigs.RAST.CDS.2595, ERR1022290.contigs.RAST.CDS.2139